Organism: Maribacter spongiicola. Proteins placed by automatic annotation (unreviewed entries).

Other members. Genes: CLV90_2830 (A0A4V3ER00)

Pathway: L-phenylalanine degradation (amino-acid degradation) in Maribacter spongiicola.
